# Lysine biosynthesis - Candidatus Thiocaldithrix dubininis
KEGG pathway tdu00300
Organism: Candidatus Thiocaldithrix dubininis (Prokaryotes > Bacteria > other Gammaproteobacteria > Thiocaldithrix)
Genes are placed on KEGG's reference pathway by orthology. The organism may not use every step.
Class: Metabolism > Amino acid metabolism

Lysine biosynthesis, succinyl-DAP pathway, aspartate => lysine (module M00016, complete in this genome)
1. L-Aspartate => 4-Phospho-L-aspartate. ATP + L-Aspartate <=> ADP + 4-Phospho-L-aspartate (R00480, EC 2.7.2.4). Catalysed by aspartate kinase: QJT80_03750.
2. 4-Phospho-L-aspartate => L-Aspartate 4-semialdehyde. L-Aspartate 4-semialdehyde + Orthophosphate + NADP+ <=> 4-Phospho-L-aspartate + NADPH + H+ (R02291, EC 1.2.1.11). Catalysed by aspartate-semialdehyde dehydrogenase: QJT80_03610, asd (QJT80_11750).
3. L-Aspartate 4-semialdehyde => (2S,4S)-4-Hydroxy-2,3,4,5-tetrahydrodipicolinate. L-Aspartate 4-semialdehyde + Pyruvate <=> (2S,4S)-4-Hydroxy-2,3,4,5-tetrahydrodipicolinate + H2O (R10147, EC 4.3.3.7). Catalysed by 4-hydroxy-tetrahydrodipicolinate synthase: dapA (QJT80_14930).
4. (2S,4S)-4-Hydroxy-2,3,4,5-tetrahydrodipicolinate => 2,3,4,5-Tetrahydrodipicolinate. 2,3,4,5-Tetrahydrodipicolinate + NAD+ + H2O <=> (2S,4S)-4-Hydroxy-2,3,4,5-tetrahydrodipicolinate + NADH + H+ (R04198, EC 1.17.1.8). Catalysed by 4-hydroxy-tetrahydrodipicolinate reductase: dapB (QJT80_05995). Alternatively: 2,3,4,5-Tetrahydrodipicolinate + NADP+ + H2O <=> (2S,4S)-4-Hydroxy-2,3,4,5-tetrahydrodipicolinate + NADPH + H+ (R04199, EC 1.17.1.8). Catalysed by 4-hydroxy-tetrahydrodipicolinate reductase: dapB.
5. 2,3,4,5-Tetrahydrodipicolinate => N-Succinyl-2-L-amino-6-oxoheptanedioate. Succinyl-CoA + 2,3,4,5-Tetrahydrodipicolinate + H2O <=> CoA + N-Succinyl-2-L-amino-6-oxoheptanedioate (R04365, EC 2.3.1.117). Catalysed by 2,3,4,5-tetrahydropyridine-2,6-dicarboxylate N-succinyltransferase: dapD (QJT80_10830).
6. N-Succinyl-2-L-amino-6-oxoheptanedioate <=> N-Succinyl-LL-2,6-diaminoheptanedioate. N-Succinyl-LL-2,6-diaminoheptanedioate + 2-Oxoglutarate <=> N-Succinyl-2-L-amino-6-oxoheptanedioate + L-Glutamate (R04475, EC 2.6.1.17). Catalysed by acetylornithine/N-succinyldiaminopimelate aminotransferase: QJT80_00970, QJT80_08365; N-succinyldiaminopimelate aminotransferase: dapC (QJT80_10825).
7. N-Succinyl-LL-2,6-diaminoheptanedioate => LL-2,6-Diaminoheptanedioate. N-Succinyl-LL-2,6-diaminoheptanedioate + H2O <=> Succinate + LL-2,6-Diaminoheptanedioate (R02734, EC 3.5.1.18). Catalysed by succinyl-diaminopimelate desuccinylase: dapE (QJT80_06700).
8. LL-2,6-Diaminoheptanedioate <=> meso-2,6-Diaminoheptanedioate (R02735, EC 5.1.1.7). Catalysed by diaminopimelate epimerase: dapF (QJT80_00430).
9. meso-2,6-Diaminoheptanedioate => L-Lysine. meso-2,6-Diaminoheptanedioate <=> L-Lysine + CO2 (R00451, EC 4.1.1.20). Catalysed by diaminopimelate decarboxylase: lysA (QJT80_05015).

Further reactions
  meso-2,6-Diaminoheptanedioate => UDP-N-acetylmuramoyl-L-alanyl-gamma-D-glutamyl-meso-2,6-diaminopimelate. ATP + UDP-N-acetylmuramoyl-L-alanyl-D-glutamate + meso-2,6-Diaminoheptanedioate <=> ADP + Orthophosphate + UDP-N-acetylmuramoyl-L-alanyl-gamma-D-glutamyl-meso-2,6-diaminopimelate (R02788, EC 6.3.2.13). Catalysed by UDP-N-acetylmuramoyl-L-alanyl-D-glutamate--2,6-diaminopimelate ligase: QJT80_01580.
  UDP-N-acetylmuramoyl-L-alanyl-gamma-D-glutamyl-meso-2,6-diaminopimelate => UDP-N-acetylmuramoyl-L-alanyl-D-glutamyl-6-carboxy-L-lysyl-D-alanyl-D-alanine. ATP + UDP-N-acetylmuramoyl-L-alanyl-gamma-D-glutamyl-meso-2,6-diaminopimelate + D-Alanyl-D-alanine <=> ADP + Orthophosphate + UDP-N-acetylmuramoyl-L-alanyl-D-glutamyl-6-carboxy-L-lysyl-D-alanyl-D-alanine (R04617, EC 6.3.2.10). Catalysed by UDP-N-acetylmuramoyl-tripeptide--D-alanyl-D-alanine ligase: murF (QJT80_01585).
  L-Homoserine <=> L-Aspartate 4-semialdehyde. L-Homoserine + NAD+ <=> L-Aspartate 4-semialdehyde + NADH + H+ (R01773, EC 1.1.1.3). Catalysed by homoserine dehydrogenase: QJT80_05460.
  L-Homoserine <=> L-Aspartate 4-semialdehyde. L-Homoserine + NADP+ <=> L-Aspartate 4-semialdehyde + NADPH + H+ (R01775, EC 1.1.1.3). Catalysed by homoserine dehydrogenase: QJT80_05460.

Modules complete in this genome
  Lysine biosynthesis, succinyl-DAP pathway, aspartate => lysine (M00016)
